A KEGG organism pathway
Organism: Oceanimonas sp. GK1 (Prokaryotes > Bacteria > other Gammaproteobacteria > Oceanimonas)
Derived from the reference map by orthology, which does not show that the pathway is active here.

[Reaction sequence 1]
Step 1: Oxaloacetate + Propanoyl-CoA <=> 2-Methylcitrate. 2-Methylcitrate + CoA <=> Propanoyl-CoA + Oxaloacetate + H2O (R00931, EC 2.3.3.5). Catalysed by 2-methylcitrate synthase: GU3_08855, GU3_09925.
Step 2: 2-Methylcitrate => 2-Methyl-trans-aconitate. 2-Methylcitrate <=> 2-Methyl-trans-aconitate + H2O (R11263, EC 4.2.1.117). Catalysed by 2-methylcitrate dehydratase (2-methyl-trans-aconitate forming): GU3_09930.
Step 3: 2-Methyl-trans-aconitate <=> (Z)-But-2-ene-1,2,3-tricarboxylate (R11264, EC 5.3.3.-). Catalysed by 2-methylaconitate isomerase: GU3_09935.
Alternative to steps 2-3: 2-Methylcitrate => (Z)-But-2-ene-1,2,3-tricarboxylate. 2-Methylcitrate <=> (Z)-But-2-ene-1,2,3-tricarboxylate + H2O (R04424, EC 4.2.1.79). Catalysed by 2-methylcitrate dehydratase: prpD (GU3_08860).
Step 4: (Z)-But-2-ene-1,2,3-tricarboxylate <=> (2S,3R)-3-Hydroxybutane-1,2,3-tricarboxylate. (2S,3R)-3-Hydroxybutane-1,2,3-tricarboxylate <=> (Z)-But-2-ene-1,2,3-tricarboxylate + H2O (R04425, EC 4.2.1.99). Catalysed by aconitate hydratase 2 / 2-methylisocitrate dehydratase: GU3_15320; aconitate hydratase A / 2-methylisocitrate dehydratase: GU3_07390.
Step 5: (2S,3R)-3-Hydroxybutane-1,2,3-tricarboxylate <=> Succinate. (2S,3R)-3-Hydroxybutane-1,2,3-tricarboxylate <=> Pyruvate + Succinate (R00409, EC 4.1.3.30). Catalysed by isocitrate/methylisocitrate lyase: GU3_06460; methylisocitrate lyase: prpB (GU3_09920).
Step 6: Succinate => Fumarate. Quinone + Succinate <=> Hydroquinone + Fumarate (R02164, EC 1.3.5.1). Catalysed by succinate dehydrogenase flavoprotein subunit: sdhA (GU3_09295); succinate dehydrogenase iron-sulfur subunit: GU3_09300; succinate dehydrogenase cytochrome b subunit: sdhC (GU3_09285); succinate dehydrogenase membrane anchor subunit: GU3_09290.
Step 7: Fumarate => (S)-Malate. (S)-Malate <=> Fumarate + H2O (R01082, EC 4.2.1.2). Catalysed by fumarate hydratase, class I: GU3_09755; fumarate hydratase, class II: GU3_01345.
Step 8: (S)-Malate => Oxaloacetate. (S)-Malate + NAD+ <=> Oxaloacetate + NADH + H+ (R00342, EC 1.1.1.37). Catalysed by malate dehydrogenase: GU3_15230.

[Further reactions]
Propenoyl-CoA <=> 3-Hydroxypropionyl-CoA. 3-Hydroxypropionyl-CoA <=> Propenoyl-CoA + H2O (R03045, EC 4.2.1.17). Catalysed by 3-hydroxyacyl-CoA dehydrogenase / enoyl-CoA hydratase / 3-hydroxybutyryl-CoA epimerase: fadJ (GU3_11625); 3-hydroxyacyl-CoA dehydrogenase / enoyl-CoA hydratase / 3-hydroxybutyryl-CoA epimerase / enoyl-CoA isomerase: fadB (GU3_01845).
3-Oxopropanoate => Acetyl-CoA. 3-Oxopropanoate + CoA + NAD+ <=> Acetyl-CoA + CO2 + NADH + H+ (R00705, EC 1.2.1.18, 1.2.1.27). Catalysed by malonate-semialdehyde dehydrogenase (acetylating) / methylmalonate-semialdehyde dehydrogenase: GU3_12635, GU3_15195.
3-Oxopropanoate => Acetyl-CoA. 3-Oxopropanoate + CoA + NADP+ <=> Acetyl-CoA + CO2 + NADPH + H+ (R00706, EC 1.2.1.18). Catalysed by malonate-semialdehyde dehydrogenase (acetylating) / methylmalonate-semialdehyde dehydrogenase: GU3_12635, GU3_15195.
Propanoyl-CoA <=> Propionyladenylate. Propionyladenylate + CoA <=> AMP + Propanoyl-CoA (R00926, EC 6.2.1.1, 6.2.1.17). Catalysed by acetyl-CoA synthetase: GU3_05705, GU3_11730; propionyl-CoA synthetase: GU3_09940.
Propionyladenylate <=> Propanoate. ATP + Propanoate <=> Diphosphate + Propionyladenylate (R01354, EC 6.2.1.1, 6.2.1.17). Catalysed by acetyl-CoA synthetase: GU3_05705, GU3_11730; propionyl-CoA synthetase: GU3_09940.
Propanoyl phosphate <=> Propanoyl-CoA. Propanoyl-CoA + Orthophosphate <=> Propanoyl phosphate + CoA (R00921, EC 2.3.1.8). Catalysed by phosphate acetyltransferase: GU3_05595.
Thiamin diphosphate + 2-Oxobutanoate => 2-(alpha-Hydroxypropyl)thiamine diphosphate. 2-Oxobutanoate + Thiamin diphosphate <=> 2-(alpha-Hydroxypropyl)thiamine diphosphate + CO2 (R10996, EC 1.2.4.4). Catalysed by 2-oxoisovalerate dehydrogenase E1 component subunit alpha: GU3_06465; 2-oxoisovalerate dehydrogenase E1 component subunit beta: GU3_06470.
2-(alpha-Hydroxypropyl)thiamine diphosphate + Enzyme N6-(lipoyl)lysine <=> Enzyme N6-(S-propyldihydrolipoyl)lysine + Thiamin diphosphate (R10997, EC 1.2.4.4). Catalysed by 2-oxoisovalerate dehydrogenase E1 component subunit alpha: GU3_06465; 2-oxoisovalerate dehydrogenase E1 component subunit beta: GU3_06470.
Enzyme N6-(S-propyldihydrolipoyl)lysine => Enzyme N6-(dihydrolipoyl)lysine + Propanoyl-CoA. Propanoyl-CoA + Enzyme N6-(dihydrolipoyl)lysine <=> CoA + Enzyme N6-(S-propyldihydrolipoyl)lysine (R10998, EC 2.3.1.168). Catalysed by 2-oxoisovalerate dehydrogenase E2 component (dihydrolipoyl transacylase): GU3_06475.
Enzyme N6-(dihydrolipoyl)lysine => Enzyme N6-(lipoyl)lysine. Enzyme N6-(dihydrolipoyl)lysine + NAD+ <=> Enzyme N6-(lipoyl)lysine + NADH + H+ (R07618, EC 1.8.1.4). Catalysed by dihydrolipoyl dehydrogenase: GU3_15335.
Propanoate <=> Propanoyl phosphate. ATP + Propanoate <=> ADP + Propanoyl phosphate (R01353, EC 2.7.2.1). Catalysed by acetate kinase: GU3_05590.
Propenoyl-CoA => Propanoyl-CoA. Propanoyl-CoA + NADP+ <=> Propenoyl-CoA + NADPH + H+ (R00919, EC 1.3.1.-). Catalysed by acrylyl-CoA reductase (NADPH): GU3_02945.
3-Oxopropanoate <=> beta-Alanine. L-Alanine + 3-Oxopropanoate <=> Pyruvate + beta-Alanine (R00907, EC 2.6.1.18). Catalysed by beta-alanine--pyruvate transaminase: GU3_10110, GU3_12640.
beta-Alanine <=> 3-Oxopropanoate. beta-Alanine + 2-Oxoglutarate <=> 3-Oxopropanoate + L-Glutamate (R00908, EC 2.6.1.19). Catalysed by 4-aminobutyrate aminotransferase / (S)-3-amino-2-methylpropionate transaminase / 5-aminovalerate transaminase: GU3_14150.
Acetyl-CoA => Malonyl-CoA. ATP + Acetyl-CoA + HCO3- <=> ADP + Orthophosphate + Malonyl-CoA (R00742, EC 6.4.1.2). Catalysed by acetyl-CoA carboxylase, biotin carboxylase subunit: GU3_05690; acetyl-CoA carboxylase carboxyl transferase subunit alpha: GU3_12910; acetyl-CoA carboxylase carboxyl transferase subunit beta: GU3_11840; acetyl-CoA carboxylase biotin carboxyl carrier protein: GU3_05695.
(S)-Methylmalonate semialdehyde => Propanoyl-CoA. (S)-Methylmalonate semialdehyde + CoA + NAD+ <=> Propanoyl-CoA + CO2 + NADH + H+ (R00935, EC 1.2.1.27). Catalysed by malonate-semialdehyde dehydrogenase (acetylating) / methylmalonate-semialdehyde dehydrogenase: GU3_12635, GU3_15195.
Succinate <=> Succinyl-CoA. ATP + Succinate + CoA <=> ADP + Orthophosphate + Succinyl-CoA (R00405, EC 6.2.1.5). Catalysed by succinyl-CoA synthetase alpha subunit: GU3_09320; succinyl-CoA synthetase beta subunit: sucC (GU3_09315).

This pathway is Propanoate metabolism - Oceanimonas sp. GK1.
KEGG pathway oce00640
Class: Metabolism > Carbohydrate metabolism

[Modules complete in this genome]
Methylcitrate cycle (M00982)
